A KEGG organism pathway
Organism: Trichoderma asperellum (Eukaryotes > Fungi > Ascomycetes > Sordariomycetes)
Genes are placed on KEGG's reference pathway by orthology. The organism may not use every step.

[Genes]
TrAFT101_009025 (36617413): cyclin-dependent kinase 7 [K02202; EC 2.7.11.22, 2.7.11.23]
TrAFT101_002642 (36611752): transcription initiation factor TFIID TATA-box-binding protein [K03120]
TOA2 (36610690): transcription initiation factor TFIIA small subunit [K03123]
TrAFT101_007696 (36615191): transcription initiation factor TFIIB [K03124]
TrAFT101_003062 (36617874): transcription initiation factor TFIID subunit 12 [K03126]
TrAFT101_001913 (36610718): transcription initiation factor TFIID subunit 13 [K03127]
TrAFT101_005912 (36608487): transcription initiation factor TFIID subunit 2 [K03128]
TrAFT101_009216 (36611148): transcription initiation factor TFIID subunit 5 [K03130]
TrAFT101_008516 (36608250): transcription initiation factor TFIID subunit 6 [K03131]
TrAFT101_007623 (36610963): transcription initiation factor TFIID subunit 7 [K03132]
TrAFT101_004729 (36608695): transcription initiation factor TFIID subunit 10 [K03134]
TrAFT101_008439 (36610783): transcription initiation factor TFIID subunit 11 [K03135]
TrAFT101_009106 (36612876): transcription initiation factor TFIIE subunit alpha [K03136]
TrAFT101_002616 (36615937): transcription initiation factor TFIIE subunit beta [K03137]
TrAFT101_005153 (36608749): transcription initiation factor TFIIF subunit alpha [K03138]
TrAFT101_001299 (36610627): transcription initiation factor TFIIF subunit beta [K03139; EC 5.6.2.-]
TrAFT101_011726 (36609168): transcription initiation factor TFIID/TFIIF subunit [K03140]
TrAFT101_010173 (36618065): transcription initiation factor TFIIH subunit 1 [K03141]
TrAFT101_003592 (36610570): transcription initiation factor TFIIH subunit 2 [K03142]
TrAFT101_007357 (36609435): transcription initiation factor TFIIH subunit 3 [K03143]
TrAFT101_002905 (36610664): transcription initiation factor TFIIH subunit 4 [K03144]
TrAFT101_009372 (36612577): cyclin H [K06634]
TrAFT101_005973 (36616522): CDK-activating kinase assembly factor MAT1 [K10842]
PTR8 (36615620): DNA excision repair protein ERCC-3 [K10843; EC 5.6.2.4]
RAD3 (36610514): DNA excision repair protein ERCC-2 [K10844; EC 5.6.2.3]
TFB5 (36612253): TFIIH basal transcription factor complex TTD-A subunit [K10845]
TrAFT101_007541 (36615203): transcription initiation factor TFIID subunit 3 [K14650]
TrAFT101_005942 (36616515): transcription initiation factor TFIID subunit 1, fungi type [K23358; EC 2.3.1.48]

The pathway described above: Basal transcription factors - Trichoderma asperellum
KEGG pathway tasp03022
Class: Genetic Information Processing > Transcription
